Acylcarnitine Dodeca-3,9-dienedioylcarnitine (SMP0124060, PW125516)

Organism: Homo sapiens
Category: Metabolite Pathway / Metabolic

Summary
Dodeca-3,9-dienedioylcarnitine is an acylcarnitine. The general role of acylcarnitines is to transport acyl-groups, organic acids and fatty acids, from the cytoplasm into the mitochondria so that they can be broken down to produce energy. As part of this process, dodeca-3,9-dienedioic acid is first transported into the cell via the long-chain fatty acid transport protein 1 (FATP1). Once inside the cell it undergoes a reaction to form an acyl-CoA derivative called dodeca-3,9-dienedioyl-CoA. This reaction is facilitated by the long-chain fatty-acid CoA ligase 1 protein, which adds a CoA moiety to appropriate acyl groups. Many acyl-CoA groups will then further react with other zwitterionic compounds such as carnitine (to form acylcarnitines) and amino acids (to form acyl amides). The carnitine needed to form acylcarnitines inside the cell is transported into the cell by the organic cation/carnitine transporter 2. In forming an acylcarnitine derivative, dodeca-3,9-dienedioyl-CoA reacts with L-carnitine to form dodeca-3,9-dienedioylcarnitine. This reaction is catalyzed by carnitine O-palmitoyltransferase. This enzyme resides in the mitochondrial outer membrane. While this reaction takes place, the dodeca-3,9-dienedioylcarnitine is moved into the mitochondrial intermembrane space. Following the reaction, the newly synthesized acylcarnitine is transported into the mitochondrial matrix by a mitochondrial carnitine/acylcarnitine carrier protein found in the mitochondrial inner membrane. Once in the matrix, dodeca-3,9-dienedioylcarnitine can react with the carnitine O-palmitoyltransferase 2 enzyme found in the mitochondrial inner membrane to once again form dodeca-3,9-dienedioyl-CoA and L-carnitine. Dodeca-3,9-dienedioyl-CoA then enters into the mitochondrial beta-oxidation pathway to form aceytl-CoA. Acetyl-CoA can go on to enter the TCA cycle, or it can react with L-carnitine to form L-acetylcarnitine in a reaction catalyzed by Carnitine O-acetyltransferase. This reaction can occur in both directions, and L-acetylcarnitine and CoA can react to form acetyl-CoA and L-carnitine in certain circumstances. Finally, acetyl-CoA in the cytosol can be catalyzed by acetyl-CoA carboxylase 1 to form malonyl-CoA, which inhibits the action of carnitine O-palmitoyltransferase 1, thereby preventing dodeca-3,9-dienedioylcarnitine from forming and thereby preventing it from being transported into the mitochondria.

Reactions among these elements
1. Malonyl-CoA => Acetyl-CoA + Carbon dioxide; catalysed by Malonyl-CoA decarboxylase, mitochondrial (MLYCD)
2. Acetyl-CoA + L-Carnitine <=> L-Acetylcarnitine + Coenzyme A; catalysed by Carnitine O-acetyltransferase (CRAT)
3. L-Acetylcarnitine + L-Carnitine => Acetyl-CoA + Coenzyme A; catalysed by Carnitine O-acetyltransferase (CRAT)
4. Acetyl-CoA => Malonyl-CoA; catalysed by Acetyl-CoA carboxylase 1 (ACACA)

Proteins
Carnitine O-palmitoyltransferase 1, liver isoform (CPT1A, P50416); Long-chain fatty acid transport protein 1 (SLC27A1, Q6PCB7); Mitochondrial carnitine/acylcarnitine carrier protein (SLC25A20, O43772); Long-chain-fatty-acid--CoA ligase 1 (ACSL1, P33121); Acetyl-CoA carboxylase 1 (ACACA, Q13085); Malonyl-CoA decarboxylase, mitochondrial (MLYCD, O95822); Carnitine O-palmitoyltransferase 2, mitochondrial (CPT2, P23786); Carnitine O-acetyltransferase (CRAT, P43155); Transporter

Genes in the diagram
SLC22A5

Compounds and other labels in the diagram
Acetyl-CoA; Adenosine monophosphate; Adenosine triphosphate; Biotin; Carbon dioxide; Coenzyme A; Fatty Acids; L-Acetylcarnitine; L-Carnitine; Magnesium; Malonyl-CoA; Manganese; Pyrophosphate

References
PMID 1607358, PMID 8584017, PMID 14702039, PMID 12189492, PMID 7892212